Potri.013G113100 targets
Populus trichocarpa, PlantRegMap

Method: promoter motif matches that lie in conserved elements or pass the FunTFBS conservation filter

Targets with a functional binding site (FunTFBS) (8):
Potri.005G036800, Potri.006G017700, Potri.010G215100, Potri.016G015600, Potri.009G010700, Potri.012G027000, Potri.004G186000, Potri.013G072600

Targets with a motif in a conserved element (84):
Potri.010G044100, Potri.013G117500, Potri.001G291900, Potri.002G229200, Potri.005G141800, Potri.008G208800, Potri.001G248000, Potri.016G102800, Potri.019G044300, Potri.002G090400, Potri.008G167500, Potri.018G149000, Potri.005G169200, Potri.012G091900, Potri.013G129100, Potri.010G215800, Potri.009G037300, Potri.002G104300, Potri.010G039600, Potri.007G087700, Potri.005G255300, Potri.005G162300, Potri.004G229500, Potri.019G060300, Potri.015G039600,
Potri.010G066200, Potri.013G117200, Potri.012G064900, Potri.008G207400, Potri.003G055200, Potri.019G059800, Potri.014G067600, Potri.003G032400, Potri.012G033900, Potri.011G043800, Potri.017G021900, Potri.008G074300, Potri.008G158200, Potri.001G286400, Potri.019G073600, Potri.003G182700, Potri.008G155000, Potri.009G074200, Potri.012G003600, Potri.008G172000, Potri.005G080400, Potri.008G101200, Potri.006G139200, Potri.019G087700, Potri.016G138000,
Potri.006G055400, Potri.017G114500, Potri.008G125900, Potri.010G059300, Potri.004G108600, Potri.T017200, Potri.014G128800, Potri.006G244500, Potri.008G152900, Potri.006G208900, Potri.007G082400, Potri.T134300, Potri.002G006300, Potri.010G147700, Potri.015G143900, Potri.012G075400, Potri.014G029500, Potri.010G085900, Potri.016G115200, Potri.015G017100, Potri.001G404100, Potri.019G060000, Potri.008G157800, Potri.011G001100, Potri.T042000,
Potri.009G100000, Potri.015G054300, Potri.018G035900, Potri.008G126800, Potri.014G104800, Potri.018G036000, Potri.013G080700, Potri.001G043100, Potri.006G099500
